Organism: Lactuca sativa
Source: MapMan bin assignment (PLAZA 5.0)

Genes assigned to this bin (6):
Lsat_1_v5_gn_2_45981 Lsat_1_v5_gn_2_47761 Lsat_1_v5_gn_3_85381 Lsat_1_v5_gn_4_125040 Lsat_1_v5_gn_4_74160 Lsat_1_v5_gn_8_140160

MapMan bin: Protein translocation > chloroplast > inner envelope TIC translocation system > regulatory factor (Tic22)
Identifier: 23.1.3.6
Parent bin: Protein translocation > chloroplast > inner envelope TIC translocation system
